Protein biosynthesis > organelle machinery > mitochondrial ribosome > large ribosomal subunit proteome > component mtRPL28
Lactuca sativa, MapMan bin assignment (PLAZA 5.0)

Identifier: 17.7.1.1.25
Parent bin: Protein biosynthesis > organelle machinery > mitochondrial ribosome > large ribosomal subunit proteome

Genes assigned to this bin (1):
- Lsat_1_v5_gn_1_49060
